CMP-3-deoxy-D-manno-octulosonate biosynthesis in Paraburkholderia phytofirmans OLGA172

Class: Nucleotide-sugar biosynthesis. Proteins placed by automatic annotation (unreviewed entries).

Sub-pathway: CMP-3-deoxy-D-manno-octulosonate from 3-deoxy-D-manno-octulosonate and CTP
Step 1 of 1: 3-deoxy-manno-octulosonate cytidylyltransferase (EC 2.7.7.38). Genes: kdsB (AYM40_16620, A0A160FNE5)
  3-deoxy-alpha-D-manno-oct-2-ulosonate + CTP = CMP-3-deoxy-beta-D-manno-octulosonate + diphosphate [RHEA:23448]
